A KEGG organism pathway
Organism: Streptococcus suis D12 (serotype 9) (Prokaryotes > Bacteria > Bacilli > Streptococcus)
Genes are placed on KEGG's reference pathway by orthology. The organism may not use every step.

[Genes]
* SSUD12_1851: UDP-N-acetylmuramyl pentapeptide phosphotransferase/UDP-N-acetylglucosamine-1-phosphate transferase [K02851; EC 2.7.8.33, 2.7.8.35]

This pathway is O-Antigen repeat unit biosynthesis - Streptococcus suis D12 (serotype 9).
KEGG pathway ssk00542
Class: Metabolism > Glycan biosynthesis and metabolism
